Streptomycin biosynthesis in Methylovorus glucosotrophus SIP3-4
Subsystem of KBase model GCF_000023745.1, a genome-scale metabolic model of Methylovorus glucosotrophus SIP3-4. It holds 6 reactions and 7 genes.
The model file names no subsystems; reactions are grouped by the subsystem or pathway that their identifiers have in BiGG, VMH, KEGG or MetaCyc, so a group may be only a fragment of its pathway.

1. dTTP:alpha-D-glucose-1-phosphate thymidylyltransferase, EC 2.7.7.24
   Glucose-1-phosphate + TTP <=> PPi + dTDPglucose  (cytosol)
   Genes: MSIP34_RS07350 and MSIP34_RS02955
   KEGG R02328

2. dTDPglucose 4,6-hydro-lyase, EC 4.2.1.46
   dTDPglucose => H2O + dTDP-4-oxo-6-deoxy-D-glucose  (cytosol)
   Genes: MSIP34_RS07355
   KEGG R06513

3. dTDP-4-dehydro-6-deoxy-D-glucose 3,5-epimerase, EC 5.1.3.13
   dTDP-4-oxo-6-deoxy-D-glucose <=> dTDP-4-oxo-L-rhamnose  (cytosol)
   Genes: MSIP34_RS07345
   KEGG R06514

4. dTDP-6-deoxy-L-mannose:NADP+ 4-oxidoreductase, EC 1.1.1.133
   NADP + dTDP-rhamnose <=> NADPH + H+ + dTDP-4-oxo-L-rhamnose  (cytosol)
   Genes: MSIP34_RS07340
   KEGG R02777

5. 1D-myo-Inositol 3-phosphate phosphohydrolase, EC 3.1.3.25
   H2O + Inositol 3-phosphate => Phosphate + L-Inositol  (cytosol)
   Genes: MSIP34_RS09325
   KEGG R01187

6. ATP:D-glucose 6-phosphotransferase, EC 2.7.1.1, 2.7.1.2
   ATP + D-Glucose <=> ADP + H+ + D-glucose-6-phosphate  (cytosol)
   Genes: MSIP34_RS06495
   KEGG R00299

Genes: MSIP34_RS07345, MSIP34_RS07355, MSIP34_RS07350, MSIP34_RS02955, MSIP34_RS09325, MSIP34_RS06495, MSIP34_RS07340